Organism: Mus musculus (translated from human by orthology)

Regulation collected from pathway and interaction resources:
- Casp3 (Caspase-3) activates [this gene product] [HPRD, Wang; PMID 10608812]
- Hunk (Hormonally up-regulated neu tumor-associated kinase) acts on [this gene product] [HPRD, PhosphoPoint; PMID 11129044]
- Prkd1 (Serine/threonine-protein kinase D1) activates [this gene product] [HPRD, PhosphoSite, REACH, RLIMS-P, SIGNOR, Sparser, iPTMnet, phosphoELM; PMID 22975325]
- E2f4 (Transcription factor E2F4) regulates transcription of [this gene product] [HTRIdb; PMID 17531812]
- Esr1 (Estrogen receptor) regulates transcription of [this gene product] [HTRIdb; PMID 18414489]
- Phosphorylation at Ser407 by Prkd1 [HPRD, PhosphoSite, REACH, RLIMS-P, SIGNOR, Sparser, phosphoELM; PMID 22975325]
- Binding partners, no direction known: Ap1g1 [HINT, HPRD, Lit-BM-17, SPIKE; PMID 12042876, 12505986, 14665628, 10747088, 11387476, 14973137, 17145710]; Ap1g2 [HINT, HPRD, Lit-BM-17, SPIKE; PMID 12505986, 14665628, 16713569]; Gga1 [HINT, HPRD, IntAct, Lit-BM-17, SPIKE; PMID 12505986, 14637142, 14665628, 15143060, 15457209, 16473621, 10747088, 14636058, 17145710]; Gga2 [HINT, HPRD, IntAct, Lit-BM-17, SPIKE; PMID 10747088, 12505986, 14665628, 16473621, 33961781, 11387476, 14636058, 17145710]; Gga3 [HINT, HPRD, IntAct, Lit-BM-17, SPIKE; PMID 12505986, 12858162, 14665628, 16473621, 37100772, 17145710]; Rab4a [HINT, HPRD, HuRI, Lit-BM-17, Wang; PMID 10720461, 26430212, 9524117, 11788822]; [this gene product] [HINT, HPRD, Lit-BM-17; PMID 15378032, 15457209, 24957337, 9524117]; Ywhag [DOMINO, HINT, HPRD, IntAct, SPIKE; PMID 15324660, 17353931, 33961781, 35271311, 17145710]; Ywhaq [HINT, IntAct, SPIKE; PMID 17353931, 33961781, 17145710]

Target: Rabep1
Identifier: O35551
Protein name: Rab GTPase-binding effector protein 1